Pavir.9NG603600 targets
Panicum virgatum, PlantRegMap

Genes with the motif in their promoter (1308):
Pavir.3NG209100, Pavir.6KG399200, Pavir.5KG154900, Pavir.6KG307700, Pavir.5NG163800, Pavir.1KG381000, Pavir.1KG112100, Pavir.1NG497400, Pavir.4KG192800, Pavir.1NG092700, Pavir.9KG524900, Pavir.2KG186300, Pavir.2NG241200, Pavir.5NG115200, Pavir.6KG380100, Pavir.7NG032400, Pavir.5KG172300, Pavir.2KG004200, Pavir.7NG288100, Pavir.1KG170600, Pavir.5KG062300, Pavir.8KG349700, Pavir.2NG638700, Pavir.1KG211700, Pavir.9NG270200,
Pavir.1KG034700, Pavir.4KG105200, Pavir.J176300, Pavir.7NG190500, Pavir.7KG013000, Pavir.5KG033000, Pavir.5KG362400, Pavir.8KG320300, Pavir.5NG387300, Pavir.7KG076300, Pavir.4NG172000, Pavir.5KG448500, Pavir.8KG079800, Pavir.7NG232800, Pavir.2NG295800, Pavir.9NG305000, Pavir.9NG575600, Pavir.2NG545500, Pavir.6KG356500, Pavir.J447700, Pavir.1KG308000, Pavir.3KG417100, Pavir.1KG460200, Pavir.9KG022000, Pavir.2NG322200,
Pavir.6KG334900, Pavir.2NG152700, Pavir.1KG557700, Pavir.9NG526100, Pavir.8KG156300, Pavir.5KG207800, Pavir.5NG234400, Pavir.4NG086900, Pavir.5NG392700, Pavir.8NG317500, Pavir.4NG023500, Pavir.8NG148000, Pavir.5KG292700, Pavir.3KG033800, Pavir.8NG175800, Pavir.1KG540200, Pavir.6KG069600, Pavir.9KG621800, Pavir.2NG170600, Pavir.6NG300500, Pavir.1KG142600, Pavir.8NG291400, Pavir.7KG311500, Pavir.2NG599600, Pavir.8KG013300,
Pavir.6KG306400, Pavir.9KG349200, Pavir.3NG174900, Pavir.9NG192000, Pavir.1KG034900, Pavir.8KG237600, Pavir.6KG067000, Pavir.J116900, Pavir.4NG002600, Pavir.7KG002600, Pavir.5NG134300, Pavir.9KG519700, Pavir.3KG387100, Pavir.1KG193900, Pavir.7KG390300, Pavir.2KG043800, Pavir.1NG510100, Pavir.5NG007400, Pavir.9KG327000, Pavir.8KG040800, Pavir.7NG101300, Pavir.4NG309700, Pavir.9KG101400, Pavir.8NG039600, Pavir.6NG320000,
Pavir.5KG100700, Pavir.9NG274000, Pavir.2NG052900, Pavir.1KG125200, Pavir.7NG053000, Pavir.2NG042400, Pavir.J580600, Pavir.9NG418500, Pavir.7KG231800, Pavir.7KG014400, Pavir.2KG546700, Pavir.7NG432500, Pavir.6NG160000, Pavir.9NG765700, Pavir.5KG254100, Pavir.2KG337500, Pavir.3KG318200, Pavir.7KG158000, Pavir.2NG542600, Pavir.9NG214800, Pavir.7NG178600, Pavir.J133200, Pavir.2KG543100, Pavir.3KG310100, Pavir.2KG507900,
Pavir.1NG088900, Pavir.4KG212000, Pavir.2NG215800, Pavir.1KG542000, Pavir.9KG150600, Pavir.2NG052600, Pavir.2NG113900, Pavir.2NG416000, Pavir.8NG203600, Pavir.1NG482600, Pavir.3NG204300, Pavir.6KG299900, Pavir.4KG115000, Pavir.3NG243900, Pavir.6KG052700, Pavir.1KG272300, Pavir.2KG451900, Pavir.9NG134100, Pavir.1NG011100, Pavir.8NG004200, Pavir.4KG113300, Pavir.5KG636300, Pavir.8NG351100, Pavir.2KG280500, Pavir.6NG014300,
Pavir.2NG306100, Pavir.2KG030400, Pavir.1NG482300, Pavir.7NG225400, Pavir.3KG037900, Pavir.9KG270200, Pavir.9KG071800, Pavir.5KG094700, Pavir.7KG395900, Pavir.4KG358400, Pavir.7KG013600, Pavir.5NG199400, Pavir.6NG050000, Pavir.1KG525300, Pavir.9NG135900, Pavir.J209800, Pavir.7NG112400, Pavir.5NG370000, Pavir.7KG132400, Pavir.5NG410400, Pavir.1NG409700, Pavir.8NG085400, Pavir.6KG367000, Pavir.6NG287000, Pavir.1KG213300,
Pavir.3KG144600, Pavir.1NG405500, Pavir.8KG392900, Pavir.3KG578000, Pavir.2NG245700, Pavir.7KG334600, Pavir.3KG251100, Pavir.1KG318400, Pavir.6NG228700, Pavir.8KG318400, Pavir.2KG403900, Pavir.9NG142700, Pavir.1NG037300, Pavir.3KG526400, Pavir.3KG417200, Pavir.7NG397200, Pavir.9NG024600, Pavir.3NG153100, Pavir.2NG309300, Pavir.2KG174600, Pavir.9KG645600, Pavir.1KG383400, Pavir.4NG031400, Pavir.8NG238100, Pavir.5KG027900,
Pavir.9KG633000, Pavir.3NG013400, Pavir.4KG215500, Pavir.9KG179500, Pavir.7KG417900, Pavir.3NG247500, Pavir.5NG279900, Pavir.3KG044200, Pavir.1KG183800, Pavir.5KG646700, Pavir.9NG180900, Pavir.1NG496500, Pavir.9KG454100, Pavir.7NG294000, Pavir.8NG088700, Pavir.9NG440200, Pavir.7NG206600, Pavir.2NG491500, Pavir.2NG203100, Pavir.9KG144500, Pavir.9KG499700, Pavir.6NG286000, Pavir.8KG313500, Pavir.2KG187400, Pavir.3KG274500,
Pavir.2KG413800, Pavir.8KG323400, Pavir.9NG296400, Pavir.4KG106800, Pavir.4NG136300, Pavir.1NG045000, Pavir.4KG202100, Pavir.4KG300900, Pavir.2KG553900, Pavir.5KG675700, Pavir.9NG271800, Pavir.1KG251500, Pavir.5NG202300, Pavir.2NG431700, Pavir.5KG439900, Pavir.J661600, Pavir.J496700, Pavir.2NG134200, Pavir.7NG112900, Pavir.3NG053300, Pavir.5NG005400, Pavir.J458800, Pavir.J631700, Pavir.8KG011700, Pavir.7KG269900,
Pavir.7KG205300, Pavir.6KG149700, Pavir.9KG193900, Pavir.J480600, Pavir.3NG210700, Pavir.6NG025000, Pavir.9NG185100, Pavir.8KG062200, Pavir.3NG244200, Pavir.6KG053100, Pavir.7KG060400, Pavir.8NG211800, Pavir.5NG497100, Pavir.5KG404300, Pavir.9NG003000, Pavir.7NG416800, Pavir.9NG737900, Pavir.6NG091000, Pavir.3NG090700, Pavir.7KG352600, Pavir.2NG411300, Pavir.J653800, Pavir.9KG497100, Pavir.6NG037700, Pavir.7NG054900,
Pavir.8NG179300, Pavir.4KG335000, Pavir.4KG199900, Pavir.3NG120700, Pavir.1NG365000, Pavir.1NG192300, Pavir.5NG531400, Pavir.9KG082100, Pavir.6KG106900, Pavir.5KG062600, Pavir.J263600, Pavir.3NG106500, Pavir.6NG175500, Pavir.9KG244100, Pavir.9KG172600, Pavir.9NG057100, Pavir.3KG256200, Pavir.8NG186200, Pavir.7KG106700, Pavir.1NG196400, Pavir.9NG590300, Pavir.5KG302200, Pavir.2KG167800, Pavir.9NG637100, Pavir.J063200,
Pavir.9NG239900, Pavir.4KG289500, Pavir.3NG022800, Pavir.5KG730500, Pavir.3NG167700, Pavir.7NG416000, Pavir.6KG010300, Pavir.9NG037400, Pavir.6KG230600, Pavir.1KG183000, Pavir.5NG445900, Pavir.1NG485900, Pavir.6NG107300, Pavir.5KG219300, Pavir.8NG073000, Pavir.J661200, Pavir.1KG365900, Pavir.7NG387700, Pavir.6KG250400, Pavir.5NG416700, Pavir.7KG231400, Pavir.1KG319000, Pavir.7KG398800, Pavir.2NG046600, Pavir.3KG255100,
Pavir.9NG841700, Pavir.3NG226000, Pavir.9NG276900, Pavir.5NG099900, Pavir.8KG390500, Pavir.6KG094300, Pavir.9KG468200, Pavir.6NG094500, Pavir.3NG158800, Pavir.9NG407400, Pavir.7KG016000, Pavir.3KG451900, Pavir.3NG022700, Pavir.9NG097000, Pavir.1NG372400, Pavir.7KG216800, Pavir.J344700, Pavir.8KG137100, Pavir.3KG226200, Pavir.3NG171100, Pavir.5NG060700, Pavir.1NG182900, Pavir.1KG308300, Pavir.8KG185600, Pavir.4KG102100,
Pavir.3NG109700, Pavir.1KG216200, Pavir.9NG155500, Pavir.2NG461400, Pavir.6KG065800, Pavir.2NG000700, Pavir.4KG312200, Pavir.1KG251600, Pavir.5KG694400, Pavir.1NG162100, Pavir.8NG012600, Pavir.7NG411800, Pavir.9KG564400, Pavir.9NG102200, Pavir.9NG126200, Pavir.4KG138400, Pavir.2NG513100, Pavir.6KG112700, Pavir.3NG278700, Pavir.8KG247300, Pavir.J025200, Pavir.5KG772600, Pavir.3KG118000, Pavir.2NG225300, Pavir.7NG101400,
Pavir.9NG008800, Pavir.4KG299900, Pavir.4NG103700, Pavir.9KG262800, Pavir.2KG392600, Pavir.5NG188800, Pavir.J185000, Pavir.8KG109100, Pavir.J446200, Pavir.2NG042500, Pavir.9KG618800, Pavir.5NG452600, Pavir.6NG307700, Pavir.4NG205100, Pavir.9KG530600, Pavir.2KG166300, Pavir.4KG020100, Pavir.2NG450000, Pavir.5KG652300, Pavir.7NG286800, Pavir.4NG164700, Pavir.J589400, Pavir.6NG120100, Pavir.4NG013000, Pavir.9NG086600,
Pavir.5NG043100, Pavir.J778900, Pavir.7KG287200, Pavir.2KG166200, Pavir.1KG526000, Pavir.6KG043900, Pavir.J281900, Pavir.5NG613300, Pavir.1NG509900, Pavir.9NG001700, Pavir.5NG331400, Pavir.9KG175400, Pavir.9KG348500, Pavir.9KG142000, Pavir.6KG217500, Pavir.6KG334200, Pavir.2NG513000, Pavir.5KG472800, Pavir.2KG215000, Pavir.7KG258000, Pavir.1KG470900, Pavir.4KG370800, Pavir.2NG249800, Pavir.8KG040100, Pavir.6KG269800,
Pavir.8NG342700, Pavir.5NG492100, Pavir.8NG262300, Pavir.2KG330100, Pavir.8NG051100, Pavir.5NG646300, Pavir.8KG152700, Pavir.J683900, Pavir.4KG295300, Pavir.9KG203900, Pavir.3KG228800, Pavir.7NG071100, Pavir.8NG148300, Pavir.9NG144600, Pavir.9KG377000, Pavir.J432000, Pavir.2NG271600, Pavir.2KG190000, Pavir.5KG549100, Pavir.7NG139700, Pavir.2KG327100, Pavir.4KG088400, Pavir.1NG414400, Pavir.4NG033800, Pavir.3NG074700,
Pavir.4KG040500, Pavir.9KG214200, Pavir.9KG634700, Pavir.5KG095000, Pavir.9NG454800, Pavir.5NG054400, Pavir.6KG363500, Pavir.J745200, Pavir.4NG149600, Pavir.J778000, Pavir.8KG110100, Pavir.3NG267900, Pavir.2NG015000, Pavir.6KG038100, Pavir.4KG247200, Pavir.5NG259900, Pavir.2NG285100, Pavir.5KG202200, Pavir.8KG022300, Pavir.8NG069400, Pavir.1NG348300, Pavir.9KG531100, Pavir.2KG192100, Pavir.4KG223300, Pavir.2NG270900,
Pavir.5KG773000, Pavir.9NG661200, Pavir.9NG091700, Pavir.2NG548400, Pavir.3NG125200, Pavir.3NG290100, Pavir.8KG058000, Pavir.8KG251000, Pavir.2KG535500, Pavir.3KG344200, Pavir.7NG403000, Pavir.9KG430900, Pavir.8NG137000, Pavir.2NG637600, Pavir.5KG611400, Pavir.J749300, Pavir.8KG008600, Pavir.9KG399100, Pavir.7NG234400, Pavir.3NG012200, Pavir.1NG545600, Pavir.5KG002300, Pavir.3NG184300, Pavir.1KG525200, Pavir.2KG208100,
Pavir.8NG314900, Pavir.5KG312100, Pavir.6NG129400, Pavir.4KG056000, Pavir.6KG023600, Pavir.2KG362100, Pavir.3NG091700, Pavir.5KG258800, Pavir.2KG254700, Pavir.1NG454700, Pavir.4KG048600, Pavir.1KG153900, Pavir.3KG284600, Pavir.2NG336800, Pavir.6NG032600, Pavir.4KG287000, Pavir.6NG020700, Pavir.5KG202100, Pavir.9KG122000, Pavir.3KG140700, Pavir.5KG372000, Pavir.1NG345400, Pavir.7NG310000, Pavir.6KG230500, Pavir.6NG067800,
Pavir.2NG488900, Pavir.5KG192900, Pavir.7NG158700, Pavir.9KG646000, Pavir.9NG397100, Pavir.3KG221500, Pavir.8NG010300, Pavir.1NG014700, Pavir.2KG079400, Pavir.3NG081100, Pavir.6NG191800, Pavir.8NG007300, Pavir.2KG058000, Pavir.3NG210200, Pavir.2KG360100, Pavir.1NG558800, Pavir.2KG227200, Pavir.9NG809100, Pavir.9KG654200, Pavir.6KG217600, Pavir.1KG037500, Pavir.8KG170800, Pavir.J157300, Pavir.7KG133700, Pavir.9NG638200,
Pavir.5NG347800, Pavir.8KG216300, Pavir.1KG379100, Pavir.9NG687300, Pavir.8NG335200, Pavir.8NG292100, Pavir.3KG478800, Pavir.5NG238700, Pavir.9KG654100, Pavir.J260500, Pavir.6KG257900, Pavir.7KG207400, Pavir.5NG225700, Pavir.9KG067700, Pavir.2NG407100, Pavir.9KG322700, Pavir.3KG138200, Pavir.8NG146100, Pavir.1KG163200, Pavir.1KG026800, Pavir.1KG199200, Pavir.5NG062200, Pavir.4KG043900, Pavir.9NG425500, Pavir.3NG225600,
Pavir.1KG005000, Pavir.4KG335600, Pavir.9KG337800, Pavir.6NG083600, Pavir.7KG375900, Pavir.5KG109600, Pavir.8NG333900, Pavir.5NG367200, Pavir.7KG257200, Pavir.5KG230900, Pavir.1KG344300, Pavir.5KG695300, Pavir.2NG136000, Pavir.1NG241400, Pavir.5NG399200, Pavir.2NG349000, Pavir.6KG305100, Pavir.4NG261700, Pavir.1NG261000, Pavir.5KG617800, Pavir.8NG295600, Pavir.5KG475500, Pavir.6NG325800, Pavir.9KG110500, Pavir.4NG001000,
Pavir.4NG343400, Pavir.9KG648900, Pavir.5KG612700, Pavir.4NG128400, Pavir.4NG192800, Pavir.5KG142200, Pavir.7KG118300, Pavir.8KG057100, Pavir.5NG408900, Pavir.7KG011500, Pavir.J558900, Pavir.2KG449300, Pavir.5NG078000, Pavir.6NG141100, Pavir.8KG315000, Pavir.7KG262100, Pavir.4KG047400, Pavir.J179600, Pavir.1KG030900, Pavir.9NG019100, Pavir.9NG520300, Pavir.4NG260100, Pavir.9KG655900, Pavir.7NG400600, Pavir.J025300,
Pavir.1NG271400, Pavir.4KG312100, Pavir.9KG609500, Pavir.4KG020700, Pavir.2KG399900, Pavir.4KG275900, Pavir.1NG227700, Pavir.9KG492400, Pavir.9KG387600, Pavir.6NG256300, Pavir.J366100, Pavir.3KG131900, Pavir.6KG299200, Pavir.7NG060100, Pavir.2NG630600, Pavir.2NG206000, Pavir.8KG148000, Pavir.1KG392400, Pavir.9NG028400, Pavir.5KG145900, Pavir.4NG227700, Pavir.6KG208400, Pavir.9KG577500, Pavir.5KG078700, Pavir.9KG280400,
Pavir.9KG215200, Pavir.2KG485900, Pavir.9KG318300, Pavir.3KG363200, Pavir.8NG315000, Pavir.9KG639400, Pavir.9KG335800, Pavir.9KG070300, Pavir.9NG364300, Pavir.9NG244000, Pavir.8KG060800, Pavir.7NG011800, Pavir.7KG185400, Pavir.2NG289500, Pavir.9KG076300, Pavir.9KG355000, Pavir.5NG370900, Pavir.1KG102200, Pavir.1NG395000, Pavir.7KG405300, Pavir.6NG190700, Pavir.9KG108600, Pavir.7KG247800, Pavir.3KG237100, Pavir.2NG334800,
Pavir.2NG437600, Pavir.3NG114100, Pavir.3NG098000, Pavir.7NG185900, Pavir.2KG001400, Pavir.8KG266200, Pavir.2NG599700, Pavir.5KG057600, Pavir.7NG115500, Pavir.1KG323700, Pavir.2KG005700, Pavir.3KG314300, Pavir.1KG119700, Pavir.J156600, Pavir.9KG580400, Pavir.5KG018800, Pavir.5KG441800, Pavir.5NG051900, Pavir.J367300, Pavir.5NG378000, Pavir.2KG099400, Pavir.3NG126500, Pavir.5KG226100, Pavir.J519900, Pavir.3KG347600,
Pavir.9NG795900, Pavir.5KG708500, Pavir.3KG326800, Pavir.5KG706200, Pavir.5KG086200, Pavir.2KG004000, Pavir.5KG076400, Pavir.9NG456700, Pavir.5KG580600, Pavir.2NG176700, Pavir.7KG154000, Pavir.9KG120000, Pavir.9KG183100, Pavir.3NG285400, Pavir.9NG846700, Pavir.9NG550300, Pavir.2NG492600, Pavir.2NG038500, Pavir.7KG328500, Pavir.1KG147900, Pavir.3KG158700, Pavir.9KG569600, Pavir.6KG186200, Pavir.9KG086800, Pavir.3NG256000,
Pavir.5NG127100, Pavir.1KG460800, Pavir.9NG320100, Pavir.6KG051700, Pavir.4KG277800, Pavir.2KG399500, Pavir.2KG100600, Pavir.9NG359600, Pavir.1KG079900, Pavir.J233600, Pavir.9NG746400, Pavir.3NG323200, Pavir.8NG228500, Pavir.6NG006300, Pavir.9NG549700, Pavir.4KG069900, Pavir.2NG437400, Pavir.8NG109100, Pavir.2KG590500, Pavir.7KG061600, Pavir.9NG196800, Pavir.5KG641200, Pavir.5KG620600, Pavir.8KG297200, Pavir.9KG386800,
Pavir.7KG295900, Pavir.6KG397300, Pavir.9NG394700, Pavir.1NG254800, Pavir.9NG417400, Pavir.9NG745300, Pavir.2KG526300, Pavir.9NG820000, Pavir.5KG179900, Pavir.2KG060300, Pavir.4KG376700, Pavir.2NG430100, Pavir.7NG079600, Pavir.5NG125400, Pavir.6KG143500, Pavir.4KG023400, Pavir.5NG365800, Pavir.7KG041000, Pavir.9KG505500, Pavir.9NG694400, Pavir.J405300, Pavir.5NG487800, Pavir.1NG122700, Pavir.6KG270300, Pavir.7NG209000,
Pavir.2NG564900, Pavir.2NG521000, Pavir.4NG118100, Pavir.5KG501300, Pavir.7NG064500, Pavir.4NG105200, Pavir.1NG195500, Pavir.4KG245300, Pavir.5NG379400, Pavir.6NG143400, Pavir.6NG263100, Pavir.5KG216900, Pavir.5NG093000, Pavir.5NG644800, Pavir.5KG223400, Pavir.6NG162900, Pavir.8NG220100, Pavir.8KG109800, Pavir.5KG389200, Pavir.9KG615700, Pavir.1NG037200, Pavir.4KG383000, Pavir.6NG361700, Pavir.2NG449900, Pavir.9KG208600,
Pavir.9NG206700, Pavir.5NG585500, Pavir.9KG399600, Pavir.3KG389000, Pavir.9NG534300, Pavir.8NG282700, Pavir.5KG217900, Pavir.1KG136500, Pavir.9NG716100, Pavir.2NG308100, Pavir.1NG389200, Pavir.2NG216100, Pavir.8NG330500, Pavir.5KG161700, Pavir.2NG562600, Pavir.2KG352500, Pavir.7KG400200, Pavir.3KG004200, Pavir.2NG568100, Pavir.J701300, Pavir.1NG437700, Pavir.6KG187200, Pavir.4KG051400, Pavir.7NG163900, Pavir.8NG173500,
Pavir.3KG374000, Pavir.9KG637600, Pavir.J579000, Pavir.8KG120000, Pavir.3NG222400, Pavir.J225200, Pavir.2NG559600, Pavir.2NG247800, Pavir.1NG137400, Pavir.1KG073400, Pavir.J604700, Pavir.4NG203200, Pavir.7KG077300, Pavir.2KG170800, Pavir.2KG288800, Pavir.1NG452900, Pavir.4KG373200, Pavir.7NG192100, Pavir.4KG201700, Pavir.2NG463900, Pavir.5NG519300, Pavir.2KG316300, Pavir.8KG093700, Pavir.2NG223800, Pavir.6NG197400,
Pavir.2KG324600, Pavir.5NG343700, Pavir.8KG382000, Pavir.6KG384900, Pavir.1KG481900, Pavir.9KG344300, Pavir.8NG089300, Pavir.2KG538300, Pavir.5KG231000, Pavir.4KG004400, Pavir.3KG476400, Pavir.5NG026500, Pavir.6KG217400, Pavir.9KG635200, Pavir.3KG268600, Pavir.1KG137900, Pavir.1NG465100, Pavir.5KG257600, Pavir.1NG451800, Pavir.2NG483700, Pavir.6KG003000, Pavir.7KG277500, Pavir.3NG122300, Pavir.J253400, Pavir.8KG004000,
Pavir.7KG039300, Pavir.4NG317100, Pavir.3KG236600, Pavir.9NG845600, Pavir.6KG054500, Pavir.8KG367100, Pavir.9NG392000, Pavir.6KG340900, Pavir.4NG235800, Pavir.9NG417900, Pavir.8NG214100, Pavir.J469900, Pavir.9KG249200, Pavir.6KG121300, Pavir.J337700, Pavir.J678800, Pavir.7KG151700, Pavir.1NG491300, Pavir.6KG389700, Pavir.9KG581500, Pavir.5KG401400, Pavir.9KG656000, Pavir.5KG017500, Pavir.1KG519900, Pavir.4KG180700,
Pavir.6NG338700, Pavir.J379500, Pavir.3KG196700, Pavir.1NG351300, Pavir.2NG645700, Pavir.9KG031500, Pavir.8NG180300, Pavir.2KG361300, Pavir.2NG390000, Pavir.8KG259300, Pavir.9NG317300, Pavir.5KG729400, Pavir.6NG238100, Pavir.3NG003700, Pavir.5NG090000, Pavir.3NG308200, Pavir.8NG321000, Pavir.2NG585000, Pavir.5KG191800, Pavir.J714400, Pavir.2NG187900, Pavir.8NG206200, Pavir.3NG166900, Pavir.8NG136800, Pavir.9KG434000,
Pavir.6NG243100, Pavir.8KG265700, Pavir.6NG304300, Pavir.9KG581800, Pavir.8KG038500, Pavir.9NG810400, Pavir.8KG020300, Pavir.1NG254500, Pavir.8KG378100, Pavir.8NG276400, Pavir.5NG292100, Pavir.1KG102100, Pavir.5KG144500, Pavir.5NG465600, Pavir.J005700, Pavir.7KG210300, Pavir.1KG225400, Pavir.2NG105000, Pavir.9NG598700, Pavir.4NG187700, Pavir.5NG124300, Pavir.7KG312400, Pavir.1KG386700, Pavir.5KG630500, Pavir.8KG244100,
Pavir.8KG313700, Pavir.2NG550600, Pavir.9KG445400, Pavir.5NG403800, Pavir.J042000, Pavir.5NG167100, Pavir.4KG272900, Pavir.8NG261700, Pavir.9NG192300, Pavir.5KG070300, Pavir.5NG191900, Pavir.6KG057300, Pavir.J661800, Pavir.6NG297500, Pavir.8KG157400, Pavir.5KG697900, Pavir.5NG348700, Pavir.3KG312500, Pavir.8KG261800, Pavir.4KG179900, Pavir.9KG012400, Pavir.J552300, Pavir.J020800, Pavir.6KG077000, Pavir.8KG005600,
Pavir.5NG400000, Pavir.1KG133300, Pavir.3KG268400, Pavir.9KG146900, Pavir.8NG289800, Pavir.5NG333300, Pavir.2NG560900, Pavir.7NG201600, Pavir.4KG146200, Pavir.J786100, Pavir.4NG286300, Pavir.9KG580000, Pavir.5NG197100, Pavir.8KG362500, Pavir.1KG476500, Pavir.5KG265600, Pavir.5KG471900, Pavir.3KG484900, Pavir.3KG529200, Pavir.9KG640400, Pavir.6KG299100, Pavir.9KG298000, Pavir.5KG371500, Pavir.9NG521900, Pavir.1KG187700,
Pavir.3KG441200, Pavir.3KG019500, Pavir.J494100, Pavir.4NG337700, Pavir.7NG214600, Pavir.8KG091100, Pavir.9NG466600, Pavir.3NG007200, Pavir.4KG000500, Pavir.3KG388900, Pavir.8NG343500, Pavir.6KG010600, Pavir.5NG064800, Pavir.J496800, Pavir.9KG083500, Pavir.3KG038000, Pavir.1NG113600, Pavir.9KG607300, Pavir.5NG312800, Pavir.6KG007400, Pavir.4NG275200, Pavir.J026000, Pavir.2KG109000, Pavir.9NG009900, Pavir.1KG322300,
Pavir.5NG452400, Pavir.5KG492500, Pavir.2KG009600, Pavir.5NG051200, Pavir.J061900, Pavir.2KG514100, Pavir.1NG214000, Pavir.1NG281800, Pavir.4KG067500, Pavir.6NG218100, Pavir.8NG082600, Pavir.9NG367500, Pavir.6NG146400, Pavir.2NG068100, Pavir.7KG002000, Pavir.5KG574900, Pavir.2NG612900, Pavir.7KG396700, Pavir.J608300, Pavir.5NG274200, Pavir.5NG344100, Pavir.3KG420700, Pavir.4NG301700, Pavir.2NG327300, Pavir.9KG155400,
Pavir.1NG326300, Pavir.4NG311300, Pavir.7NG137500, Pavir.5NG391700, Pavir.5KG370800, Pavir.J611600, Pavir.J715600, Pavir.3KG124800, Pavir.2KG316100, Pavir.2KG124900, Pavir.1KG542600, Pavir.8KG377800, Pavir.4KG008500, Pavir.9KG016400, Pavir.5KG458300, Pavir.1NG252700, Pavir.8KG062800, Pavir.5KG725100, Pavir.8KG336600, Pavir.9NG824300, Pavir.5KG397000, Pavir.9NG378600, Pavir.5NG642700, Pavir.2KG014600, Pavir.4NG296000,
Pavir.3NG169100, Pavir.9KG550400, Pavir.2KG117800, Pavir.J606700, Pavir.5NG459400, Pavir.7NG318700, Pavir.6KG198100, Pavir.1KG257900, Pavir.1NG335300, Pavir.3KG037000, Pavir.1KG419900, Pavir.4KG072600, Pavir.2NG461300, Pavir.5KG232100, Pavir.7NG168700, Pavir.2KG593300, Pavir.7NG031200, Pavir.1NG454800, Pavir.5KG506400, Pavir.1KG494300, Pavir.1KG076200, Pavir.9KG530800, Pavir.8KG108000, Pavir.2KG064900, Pavir.8KG344100,
Pavir.3KG434600, Pavir.3KG009400, Pavir.9NG080400, Pavir.3KG315000, Pavir.9KG475100, Pavir.5NG195800, Pavir.1KG541300, Pavir.2NG130700, Pavir.1KG180300, Pavir.2NG581600, Pavir.9KG256400, Pavir.3KG022600, Pavir.5KG560400, Pavir.1NG130300, Pavir.3KG520400, Pavir.9KG446900, Pavir.7KG244000, Pavir.5NG432600, Pavir.3KG014900, Pavir.3NG074500, Pavir.5KG777400, Pavir.5NG248600, Pavir.7KG363700, Pavir.7NG354300, Pavir.J507000,
Pavir.6KG097900, Pavir.4KG376300, Pavir.J604100, Pavir.9KG052600, Pavir.1KG188800, Pavir.2KG232700, Pavir.9NG691400, Pavir.J645800, Pavir.8NG155300, Pavir.2KG381400, Pavir.9KG207200, Pavir.9NG049300, Pavir.2KG370000, Pavir.7NG277200, Pavir.9NG319200, Pavir.3KG481100, Pavir.8KG159100, Pavir.8KG360200, Pavir.2NG509600, Pavir.J463400, Pavir.1NG191400, Pavir.6KG070000, Pavir.6NG172200, Pavir.5KG351500, Pavir.J381000,
Pavir.3KG061500, Pavir.1NG168100, Pavir.9KG310400, Pavir.J532600, Pavir.9KG311500, Pavir.8KG279000, Pavir.2NG028200, Pavir.2KG463300, Pavir.2NG169800, Pavir.4NG143400, Pavir.3KG360900, Pavir.1NG296700, Pavir.3NG022300, Pavir.1KG108500, Pavir.3NG114900, Pavir.8NG018000, Pavir.4KG342800, Pavir.2NG059400, Pavir.1KG146700, Pavir.8NG353400, Pavir.1KG315200, Pavir.6KG096400, Pavir.5NG631900, Pavir.9NG721700, Pavir.2NG316200,
Pavir.9KG483200, Pavir.4NG062300, Pavir.1KG157100, Pavir.3KG335800, Pavir.7NG236400, Pavir.5NG492000, Pavir.1NG541700, Pavir.2KG247200, Pavir.3KG072200, Pavir.5NG593500, Pavir.6KG297200, Pavir.4NG036600, Pavir.4KG221000, Pavir.2NG491900, Pavir.6NG088300, Pavir.9KG240900, Pavir.2NG337100, Pavir.2KG008100, Pavir.3NG285600, Pavir.3KG365900, Pavir.1KG541800, Pavir.7KG189600, Pavir.1KG396600, Pavir.4NG171900, Pavir.2NG102300,
Pavir.4KG137900, Pavir.2KG199700, Pavir.5KG646400, Pavir.3NG297700, Pavir.5KG452500, Pavir.7NG366100, Pavir.2KG381500, Pavir.4KG104800, Pavir.3KG205200, Pavir.2KG029600, Pavir.9KG061900, Pavir.1NG371800, Pavir.5KG373100, Pavir.J293200, Pavir.8KG330500, Pavir.3NG139600, Pavir.9NG172900, Pavir.5NG005300, Pavir.1KG086800, Pavir.9KG256800, Pavir.9KG403300, Pavir.8KG121500, Pavir.5NG197400, Pavir.3NG314300, Pavir.1NG437500,
Pavir.6NG358500, Pavir.6KG216900, Pavir.1NG209600, Pavir.3KG556500, Pavir.2KG418700, Pavir.5NG626600, Pavir.6NG221000, Pavir.8NG258300, Pavir.8NG125500, Pavir.6NG098800, Pavir.9NG629000, Pavir.7KG303800, Pavir.5KG579000, Pavir.7NG422900, Pavir.5NG434000, Pavir.3KG568100, Pavir.9NG284700, Pavir.7KG005500, Pavir.2KG230300, Pavir.4NG199400, Pavir.6NG081900, Pavir.3KG281400, Pavir.3KG393500, Pavir.7KG362300, Pavir.8NG056800,
Pavir.5NG439600, Pavir.2NG621500, Pavir.4KG390700, Pavir.1NG255700, Pavir.3KG142100, Pavir.7KG426700, Pavir.2KG005900, Pavir.J499500, Pavir.5NG541200, Pavir.3KG560300, Pavir.7NG319200, Pavir.7KG235000, Pavir.3NG091300, Pavir.1NG456900, Pavir.2KG057000, Pavir.J541200, Pavir.9KG245100, Pavir.7NG179900, Pavir.8NG023000, Pavir.5NG382500, Pavir.6KG144700, Pavir.1NG514900, Pavir.9KG642800, Pavir.9NG038700, Pavir.1NG127400,
Pavir.2NG613200, Pavir.8NG284000, Pavir.4NG160300, Pavir.6NG089300, Pavir.2NG115500, Pavir.1NG076600, Pavir.9NG467600, Pavir.5KG573400, Pavir.7KG172900, Pavir.8NG222200, Pavir.2NG492500, Pavir.9KG549900, Pavir.8NG125700, Pavir.2NG133000, Pavir.2NG325400, Pavir.3KG195600, Pavir.3KG332500, Pavir.8NG226800, Pavir.4NG042500, Pavir.4KG235400, Pavir.3NG296100, Pavir.9KG545700, Pavir.2NG443600, Pavir.4NG293300, Pavir.4NG278700,
Pavir.6KG155200, Pavir.1NG076500, Pavir.6KG107200, Pavir.8KG230500, Pavir.5KG767300, Pavir.8KG012900, Pavir.1KG040500, Pavir.2NG132900
